Organism: Micromonospora orduensis. Proteins placed by automatic annotation (unreviewed entries).

Other members. Genes: FHG89_21315 (A0A5C4QHQ0)

Pathway: acetoin degradation (ketone degradation) in Micromonospora orduensis.
